Pathway: Arginine biosynthesis - Streptomyces citrinus
KEGG pathway scit00220
Organism: Streptomyces citrinus (Prokaryotes > Bacteria > Actinomycetota > Streptomyces)
The steps and any description are KEGG's general ones. This genome's genes are matched to them by orthology.
Only part of this genome's gene assignments is listed here.
Class: Metabolism > Amino acid metabolism

## Ornithine-ammonia cycle (module M00978, complete in this genome)
Step 1: Ammonia => L-Glutamine. Reaction R00253.
Step 2: L-Glutamine => Carbamoyl phosphate. 2 ATP + L-Glutamine + HCO3- + H2O <=> 2 ADP + Orthophosphate + L-Glutamate + Carbamoyl phosphate (R00575, EC 6.3.5.5). Catalysed by carbamoyl-phosphate synthase large subunit: V2W30_41220; carbamoyl-phosphate synthase small subunit: carA (V2W30_06575).
Step 3: Carbamoyl phosphate => L-Citrulline. Carbamoyl phosphate + L-Ornithine <=> Orthophosphate + L-Citrulline (R01398, EC 2.1.3.3). Catalysed by ornithine carbamoyltransferase: argF (V2W30_30355).
Step 4: L-Citrulline => N-(L-Arginino)succinate. ATP + L-Citrulline + L-Aspartate <=> AMP + Diphosphate + N-(L-Arginino)succinate (R01954, EC 6.3.4.5). Catalysed by argininosuccinate synthase: argG (V2W30_18410).
Step 5: N-(L-Arginino)succinate => L-Arginine. N-(L-Arginino)succinate <=> Fumarate + L-Arginine (R01086, EC 4.3.2.1). Catalysed by argininosuccinate lyase: argH (V2W30_07110).
Step 6: L-Arginine => CO2 + Ammonia. L-Arginine + 2 H2O <=> L-Ornithine + CO2 + 2 Ammonia (R13308, EC 3.5.3.27). Catalysed by arginine dihydrolase: ddaH (V2W30_11745).

## Ornithine biosynthesis, glutamate => ornithine (module M00028, complete in this genome)
Step 1: L-Glutamate => N-Acetyl-L-glutamate. Reaction R00259.
Step 2: N-Acetyl-L-glutamate => N-Acetyl-L-glutamate 5-phosphate. ATP + N-Acetyl-L-glutamate <=> ADP + N-Acetyl-L-glutamate 5-phosphate (R02649, EC 2.7.2.8). Catalysed by acetylglutamate kinase: argB (V2W30_07165).
Step 3: N-Acetyl-L-glutamate 5-phosphate => N-Acetyl-L-glutamate 5-semialdehyde. N-Acetyl-L-glutamate 5-semialdehyde + Orthophosphate + NADP+ <=> N-Acetyl-L-glutamate 5-phosphate + NADPH + H+ (R03443, EC 1.2.1.38). Catalysed by N-acetyl-gamma-glutamyl-phosphate reductase: argC (V2W30_07175).
Step 4: N-Acetyl-L-glutamate 5-semialdehyde => N-Acetylornithine. Reaction R02283.
Step 5: N-Acetylornithine => L-Ornithine. N-Acetylornithine + H2O <=> Acetate + L-Ornithine (R00669, EC 3.5.1.16). Catalysed by acetylornithine deacetylase: V2W30_01650.

## Further reactions
- N-Acetyl-L-citrulline => L-Citrulline. N-Acetyl-L-citrulline + H2O <=> Acetate + L-Citrulline (R09107, EC 3.5.1.16). Catalysed by acetylornithine deacetylase: V2W30_01650.
- L-Glutamine => Ammonia. L-Glutamine + H2O <=> L-Glutamate + Ammonia (R00256, EC 3.5.1.2, 6.3.5.5). Catalysed by glutaminase: glsA (V2W30_02270); carbamoyl-phosphate synthase large subunit: V2W30_41220; carbamoyl-phosphate synthase small subunit: carA; phosphoribosylformylglycinamidine synthase subunit PurQ / glutaminase: purQ (V2W30_19220).
- Urea => Ammonia + HCO3-. Urea + 2 H2O <=> HCO3- + 2 Ammonia (R13420, EC 3.5.1.5). Catalysed by urease subunit gamma/beta: ureA (V2W30_28165).
- 2-Oxoglutarate => L-Glutamate. L-Alanine + 2-Oxoglutarate <=> Pyruvate + L-Glutamate (R00258, EC 2.6.1.2). Catalysed by alanine-synthesizing transaminase: V2W30_25120.

## Modules complete in this genome
- Ornithine biosynthesis, glutamate => ornithine (M00028)
- Arginine biosynthesis, ornithine => arginine (M00844)
- Ornithine-ammonia cycle (M00978)
